MapMan bin: RNA biosynthesis > RNA polymerase II-dependent transcription > transcription co-activation > MEDIATOR complex > tail module > component MED15
Species: Pisum sativum
Database: MapMan bin assignment (PLAZA 5.0)
Identifier: 15.3.4.4.3.5
Parent bin: RNA biosynthesis > RNA polymerase II-dependent transcription > transcription co-activation > MEDIATOR complex > tail module

Genes assigned to this bin (9):
- Psat1g053120
- Psat4g143360
- Psat4g189720
- Psat5g216480
- Psat5g304200
- Psat6g121640
- Psat6g121680
- Psat7g148840
- Psat7g257920
